# Tyrosine metabolism - Pandoraea sputorum
KEGG pathway pspu00350
Organism: Pandoraea sputorum (Prokaryotes > Bacteria > Betaproteobacteria > Pandoraea)
Genes are placed on KEGG's reference pathway by orthology. The organism may not use every step.
Only part of this genome's gene assignments is listed here.
Class: Metabolism > Amino acid metabolism

Tyrosine degradation, tyrosine => homogentisate (module M00044, partly present):
Step 1: L-Tyrosine <=> 3-(4-Hydroxyphenyl)pyruvate. L-Tyrosine + 2-Oxoglutarate <=> 3-(4-Hydroxyphenyl)pyruvate + L-Glutamate (R00734, EC 2.6.1.57). Catalysed by aromatic-amino-acid transaminase: NA29_02860, NA29_07975.
Step 2: 3-(4-Hydroxyphenyl)pyruvate => Homogentisate. 3-(4-Hydroxyphenyl)pyruvate + Oxygen <=> Homogentisate + CO2 (R02521, EC 1.13.11.27). Catalysed by 4-hydroxyphenylpyruvate dioxygenase: NA29_07985.
Step 3: Homogentisate => 4-Maleylacetoacetate. Homogentisate + Oxygen <=> 4-Maleylacetoacetate (R02519, EC 1.13.11.5). Catalysed by homogentisate 1,2-dioxygenase: NA29_14865.
Step 4: 4-Maleylacetoacetate => 4-Fumarylacetoacetate. Reaction R03181.
Step 5: 4-Fumarylacetoacetate => Acetoacetate + Fumarate. Acetoacetate + Fumarate <=> 4-Fumarylacetoacetate + H2O (R01364, EC 3.7.1.2). Catalysed by fumarylacetoacetase: NA29_14870; fumarylacetoacetate (FAA) hydrolase: NA29_06460.

Further reactions:
3,4-Dihydroxyphenylacetate <=> 2-Hydroxy-5-carboxymethylmuconate semialdehyde. 3,4-Dihydroxyphenylacetate + Oxygen <=> 2-Hydroxy-5-carboxymethylmuconate semialdehyde (R03303, EC 1.13.11.15). Catalysed by 3,4-dihydroxyphenylacetate 2,3-dioxygenase: NA29_02880.
Tyramine => 4-Hydroxyphenylacetaldehyde. Tyramine + H2O + Oxygen <=> 4-Hydroxyphenylacetaldehyde + Ammonia + Hydrogen peroxide (R02382, EC 1.4.3.4). Catalysed by monoamine oxidase: NA29_21510.
2,5-Dihydroxybenzoate => Maleylpyruvate. 2,5-Dihydroxybenzoate + Oxygen <=> Maleylpyruvate (R02656, EC 1.13.11.4). Catalysed by gentisate 1,2-dioxygenase: NA29_07590.
3-Fumarylpyruvate => Pyruvate + Fumarate. 3-Fumarylpyruvate + H2O <=> Fumarate + Pyruvate (R01085, EC 3.7.1.20). Catalysed by fumarylpyruvate hydrolase: NA29_07585.
4-Hydroxyphenylacetate => 3,4-Dihydroxyphenylacetate. 4-Hydroxyphenylacetate + Oxygen + NADH + H+ <=> 3,4-Dihydroxyphenylacetate + NAD+ + H2O (R02698, EC 1.14.14.9). Catalysed by flavin reductase (NADH): NA29_23280.
2-Hydroxyhepta-2,4-dienedioate => 2,4-Dihydroxyhept-2-enedioate. 2-Hydroxyhepta-2,4-dienedioate + H2O <=> 2,4-Dihydroxyhept-2-enedioate (R06897, EC 4.2.1.-). Catalysed by 2-oxo-hept-3-ene-1,7-dioate hydratase: NA29_02895.
2,4-Dihydroxyhept-2-enedioate => Succinate semialdehyde. Succinate semialdehyde + Pyruvate <=> 2,4-Dihydroxyhept-2-enedioate (R01647, EC 4.1.2.52). Catalysed by 4-hydroxy-2-oxoheptanedioate aldolase: NA29_02890.
Succinate semialdehyde => Succinate. Succinate semialdehyde + NAD+ + H2O <=> Succinate + NADH + H+ (R00713, EC 1.2.1.16). Catalysed by succinate-semialdehyde dehydrogenase / glutarate-semialdehyde dehydrogenase: gabD (NA29_09650), gabD (NA29_10395), gabD (NA29_11770), NA29_15995, NA29_16050, gabD (NA29_22605).
Succinate semialdehyde => Succinate. Succinate semialdehyde + NADP+ + H2O <=> Succinate + NADPH + H+ (R00714, EC 1.2.1.16, 1.2.1.79). Catalysed by succinate-semialdehyde dehydrogenase / glutarate-semialdehyde dehydrogenase: gabD, NA29_15995, NA29_16050.
2-Oxohept-3-enedioate => 2,4-Dihydroxyhept-2-enedioate. 2-Oxohept-3-enedioate + H2O <=> 2,4-Dihydroxyhept-2-enedioate (R04132, EC 4.2.1.-). Catalysed by 2-oxo-hept-3-ene-1,7-dioate hydratase: NA29_02895.
Dopamine => 3,4-Dihydroxyphenylacetaldehyde. Dopamine + H2O + Oxygen <=> 3,4-Dihydroxyphenylacetaldehyde + Ammonia + Hydrogen peroxide (R04300, EC 1.4.3.4). Catalysed by monoamine oxidase: NA29_21510.
3-Methoxytyramine => 3-Methoxy-4-hydroxyphenylacetaldehyde. 3-Methoxytyramine + H2O + Oxygen <=> 3-Methoxy-4-hydroxyphenylacetaldehyde + Hydrogen peroxide + Ammonia (R04890, EC 1.4.3.4). Catalysed by monoamine oxidase: NA29_21510.
L-Noradrenaline => 3,4-Dihydroxymandelaldehyde. L-Noradrenaline + H2O + Oxygen <=> 3,4-Dihydroxymandelaldehyde + Ammonia + Hydrogen peroxide (R02532, EC 1.4.3.4). Catalysed by monoamine oxidase: NA29_21510.
L-Normetanephrine => 3-Methoxy-4-hydroxyphenylglycolaldehyde. L-Normetanephrine + H2O + Oxygen <=> 3-Methoxy-4-hydroxyphenylglycolaldehyde + Ammonia + Hydrogen peroxide (R04893, EC 1.4.3.4). Catalysed by monoamine oxidase: NA29_21510.
L-Adrenaline => 3,4-Dihydroxymandelaldehyde. L-Adrenaline + H2O + Oxygen <=> 3,4-Dihydroxymandelaldehyde + Methylamine + Hydrogen peroxide (R02919, EC 1.4.3.4). Catalysed by monoamine oxidase: NA29_21510.
L-Metanephrine => 3-Methoxy-4-hydroxyphenylglycolaldehyde. L-Metanephrine + H2O + Oxygen <=> 3-Methoxy-4-hydroxyphenylglycolaldehyde + Hydrogen peroxide + Methylamine (R04894, EC 1.4.3.4). Catalysed by monoamine oxidase: NA29_21510.
3-Hydroxyphenylacetate => 3,4-Dihydroxyphenylacetate. 3-Hydroxyphenylacetate + Oxygen + NADH + H+ <=> 3,4-Dihydroxyphenylacetate + NAD+ + H2O (R03299, EC 1.14.14.9). Catalysed by flavin reductase (NADH): NA29_23280.
3,4-Dihydroxyphenylethyleneglycol <=> 3,4-Dihydroxymandelaldehyde. 3,4-Dihydroxyphenylethyleneglycol + NAD+ <=> 3,4-Dihydroxymandelaldehyde + NADH + H+ (R04880, EC 1.1.1.1). Catalysed by S-(hydroxymethyl)glutathione dehydrogenase / alcohol dehydrogenase: NA29_00220; alcohol dehydrogenase, propanol-preferring: NA29_16180; alcohol dehydrogenase: NA29_01940.
